Organism: Brevibacillus laterosporus. Proteins placed by automatic annotation (unreviewed entries).

Sub-pathway: D-glyceraldehyde 3-phosphate and glycerone phosphate from D-glucose
Step 2 of 4: glucose-6-phosphate isomerase (EC 5.3.1.9). Genes: pgi (EEL30_09725, A0A502IXW1)
  alpha-D-glucose 6-phosphate = beta-D-fructose 6-phosphate [RHEA:11816]
Step 3 of 4: 6-phosphofructokinase (EC 2.7.1.11). Genes: pfkA (EEL30_10895, A0A502HCY9)
  beta-D-fructose 6-phosphate + ATP = beta-D-fructose 1,6-bisphosphate + ADP + H(+) [RHEA:16109]

Sub-pathway: D-glyceraldehyde 3-phosphate from glycerone phosphate
Step 1 of 1: triose-phosphate isomerase (EC 5.3.1.1). Genes: tpiA (EEL30_03475, A0A502IBB0)
  D-glyceraldehyde 3-phosphate = dihydroxyacetone phosphate [RHEA:18585]

Sub-pathway: pyruvate from D-glyceraldehyde 3-phosphate
Step 2 of 5: phosphoglycerate kinase (EC 2.7.2.3). Genes: pgk (EEL30_03480, A0A518V3F6)
  (2R)-3-phosphoglycerate + ATP = (2R)-3-phospho-glyceroyl phosphate + ADP [RHEA:14801]
Step 3 of 5: phosphoglycerate mutase (2,3-diphosphoglycerate-dependent) (EC 5.4.2.11); phosphoglycerate mutase (2,3-diphosphoglycerate-independent) (EC 5.4.2.12). Genes: gpmI (EEL30_03470, A0A518V3D6)
  (2R)-2-phosphoglycerate = (2R)-3-phosphoglycerate [RHEA:15901]
Step 4 of 5: phosphopyruvate hydratase (EC 4.2.1.11). Genes: eno (EEL30_03465, A0A502IBD0)
  (2R)-2-phosphoglycerate = phosphoenolpyruvate + H2O [RHEA:10164]
Step 5 of 5: pyruvate kinase (EC 2.7.1.40). Genes: pyk (EEL30_10900, A0A518V723)
  pyruvate + ATP = phosphoenolpyruvate + ADP + H(+) [RHEA:18157]

Pathway: glycolysis (carbohydrate degradation) in Brevibacillus laterosporus.
